AGORA2 uncultured Anaerotruncus sp ERR1022410: Heme synthesis
Organism: uncultured Anaerotruncus sp ERR1022410
4 reactions and 5 genes.

1. glutamate-1-semialdehyde aminotransferase, EC 5.4.3.8
   L-Glutamate 1-semialdehyde <-> 5-Amino-4-oxopentanoate  (cytosol)
   Genes: uncultured_Anaerotruncus_sp_ERR1022410.RAST.CDS.7621
   MetaNetX MNXR2422

2. Porphobilinogen Synthase, EC 4.2.1.24
   2 5-Amino-4-oxopentanoate -> 2 H2O + H+ + Porphobilinogen  (cytosol)
   Genes: uncultured_Anaerotruncus_sp_ERR1022410.RAST.CDS.7620
   Rhea 24067; KEGG R00036; MetaNetX MNXR103095

3. Hydroxymethylbilane Synthase, EC 2.5.1.61, 4.3.1.8
   H2O + 4 Porphobilinogen -> Hydroxymethylbilane + 4 Ammonium  (cytosol)
   Genes: uncultured_Anaerotruncus_sp_ERR1022410.RAST.CDS.7618
   Rhea 13188; KEGG R00084; MetaNetX MNXR100658

4. Uroporphyrinogen-Iii Synthase, EC 4.2.1.75
   Hydroxymethylbilane -> H2O + Uroporphyrinogen III  (cytosol)
   Genes: uncultured_Anaerotruncus_sp_ERR1022410.RAST.CDS.2319 or uncultured_Anaerotruncus_sp_ERR1022410.RAST.CDS.7619
   KEGG R03165; MetaNetX MNXR105139

Genes: uncultured_Anaerotruncus_sp_ERR1022410.RAST.CDS.7621, uncultured_Anaerotruncus_sp_ERR1022410.RAST.CDS.7618, uncultured_Anaerotruncus_sp_ERR1022410.RAST.CDS.7620, uncultured_Anaerotruncus_sp_ERR1022410.RAST.CDS.2319, uncultured_Anaerotruncus_sp_ERR1022410.RAST.CDS.7619